One subsystem of EMBL GEMs Acinetobacter bohemicus ANC 3994, a genome-scale metabolic model of Acinetobacter bohemicus ANC 3994: 3 reactions and 2 genes.
The model file names no subsystems; reactions are grouped by the subsystem or pathway that their identifiers have in BiGG, VMH, KEGG or MetaCyc, so a group may be only a fragment of its pathway.

reaction | equation | compartment | EC | gene rule | PMID
HSDx | L-Homoserine + NAD+ ⇌ L-Aspartate 4-semialdehyde + H+ + NADH | cytosol | 1.1.1.3 | WP_004650056.1 | -
L-allo-Threonine Aldolase | L-Allo-threonine → Acetaldehyde + Glycine | cytosol | 4.1.2.5 | glyA [WP_004651575_1] | -
Threonine aldolase | L-Threonine → Acetaldehyde + Glycine | cytosol | 4.1.2.5 | glyA [WP_004651575_1] | -

Subsystem: Glycine, serine, alanine, and threonine metabolism